MapMan bin: Secondary metabolism > terpenoids > mevalonate pathway > phosphomevalonate kinase
Species: Zostera marina
Database: MapMan bin assignment (PLAZA 5.0)
Identifier: 9.1.1.5
Parent bin: Secondary metabolism > terpenoids > mevalonate pathway

Genes assigned to this bin (1):
- Zosma05g09630
